One subsystem of 2819369.3 (emmamglass/ProbioticsAndWomensHealth), a genome-scale metabolic model of Capnocytophaga bilenii: 6 reactions and 7 genes.
The model file names no subsystems; reactions are grouped by the subsystem or pathway that their identifiers have in BiGG, VMH, KEGG or MetaCyc, so a group may be only a fragment of its pathway.
The model names genes by KEGG entries, such as acf:AciM339_0729. These are probably homologs, not this organism's own genes.

1. 6-thioinosine 5'-monophosphate:NAD+ oxidoreductase, EC 1.1.1.205
   H2O + NAD + 6-Thioinosine 5'-monophosphate ⇌ 6-Thioxanthine 5'-monophosphate + NADH + H+  (cytosol)
   Genes: acf:AciM339_0729 or clk:CGC53_10300

2. 6-Thioxanthine 5'-Monophosphate:L-Glutamine Amido-Ligase (Amp-Forming), EC 6.3.5.2
   H2O + ATP + L-Glutamine + 6-Thioxanthine 5'-monophosphate ⇌ 6-Thioguanosine monophosphate + PPi + AMP + L-Glutamate + 3 H+  (cytosol)
   Genes: coc:Coch_1861

3. ATP:5-fluorodeoxyuridine 5'-phosphotransferase, EC 2.7.1.21
   Floxuridine + ATP ⇌ 5-Fluorodeoxyuridine monophosphate + ADP + H+  (cytosol)
   Genes: cspu:CGC55_11410

4. 5-fluorouridine:phosphate alpha-D-ribosyltransferase, EC 2.4.2.3
   5-FU + Ribose 1-phosphate → 5-Fluorouridine + Phosphate  (cytosol)
   Genes: coc:Coch_1827

5. ATP:5-fluorouridine 5'-phosphotransferase, EC 2.7.1.48
   5-Fluorouridine + ATP ⇌ 5-Fluorouridine monophosphate + ADP + H+  (cytosol)
   Genes: clk:CGC53_01115

6. 5'-deoxy-5-fluorocytidine aminohydrolase, EC 3.5.4.5
   5'-Deoxy-5-fluorocytidine + H2O + H+ ⇌ Doxifluridine + NH3  (cytosol)
   Genes: dau:Daud_2046

Subsystem: Drug metabolism - other enzymes